Organism: Beta vulgaris subsp. vulgaris
Source: MapMan bin assignment (MapMan store resource 534)

Genes assigned to this bin (2):
- bv8_187500_zong
- bv9_226100_xctz

MapMan bin: Protein homeostasis > ubiquitin-proteasome system > ubiquitin-fold protein conjugation > Cullin-based ubiquitylation complexes > CUL4-DDB1 E3 ubiquitin ligase complexes > core adapter component DDB1
Identifier: 19.2.2.8.3.2
Parent bin: Protein homeostasis > ubiquitin-proteasome system > ubiquitin-fold protein conjugation > Cullin-based ubiquitylation complexes > CUL4-DDB1 E3 ubiquitin ligase complexes
